A KEGG organism pathway
Organism: Macrobrachium nipponense (oriental river prawn) (Eukaryotes > Animals > other Arthropods > Crustaceans)
Projected from a reference pathway through KEGG orthologs, so not all of it need apply to this organism.

[Reactions]
* (1R,2S)-Naphthalene 1,2-oxide => (1R)-Hydroxy-(2R)-glutathionyl-1,2-dihydronaphthalene. (1R,2S)-Naphthalene 1,2-oxide + Glutathione <=> (1R)-Hydroxy-(2R)-glutathionyl-1,2-dihydronaphthalene (R07002, EC 2.5.1.18). Catalysed by glutathione S-transferase: 135198649, 135213661, 135215672, 135216903, 135217271, 135203543, 135205514, 135219678, 135206227, 135209857, 135224552, 135224554, 135210787, 135212739; prostaglandin-H2 D-isomerase / glutathione transferase: 135200308, 135203001, 135203002, 135197979; glutathione S-transferase kappa 1: 135208052.
* (1R,2S)-Naphthalene 1,2-oxide => 1,2-Dihydronaphthalene-1,2-diol. (1R,2S)-Naphthalene 1,2-oxide + H2O <=> 1,2-Dihydronaphthalene-1,2-diol (R07013, EC 3.3.2.9). Catalysed by microsomal epoxide hydrolase: 135195063.
* 1,2-Dihydronaphthalene-1,2-diol => Naphthalene-1,2-diol. 1,2-Dihydronaphthalene-1,2-diol + NADP+ <=> Naphthalene-1,2-diol + NADPH + H+ (R07015, EC 1.3.1.20). Catalysed by dihydrodiol dehydrogenase / D-xylose 1-dehydrogenase (NADP): 135202530, 135208595.
* (1S,2R)-Naphthalene 1,2-oxide => (1R)-Glutathionyl-(2R)-hydroxy-1,2-dihydronaphthalene. (1S,2R)-Naphthalene 1,2-oxide + Glutathione <=> (1R)-Glutathionyl-(2R)-hydroxy-1,2-dihydronaphthalene (R07003, EC 2.5.1.18). Catalysed by glutathione S-transferase: 135198649, 135213661, 135215672, 135216903, 135217271, 135203543, 135205514, 135219678, 135206227, 135209857, 135224552, 135224554, 135210787, 135212739; prostaglandin-H2 D-isomerase / glutathione transferase: 135200308, 135203001, 135203002, 135197979; glutathione S-transferase kappa 1: 135208052.
* (1S,2R)-Naphthalene 1,2-oxide => (1S)-Hydroxy-(2S)-glutathionyl-1,2-dihydronaphthalene. (1S,2R)-Naphthalene 1,2-oxide + Glutathione <=> (1S)-Hydroxy-(2S)-glutathionyl-1,2-dihydronaphthalene (R07004, EC 2.5.1.18). Catalysed by glutathione S-transferase: 135198649, 135213661, 135215672, 135216903, 135217271, 135203543, 135205514, 135219678, 135206227, 135209857, 135224552, 135224554, 135210787, 135212739; prostaglandin-H2 D-isomerase / glutathione transferase: 135200308, 135203001, 135203002, 135197979; glutathione S-transferase kappa 1: 135208052.
* (1S,2R)-Naphthalene 1,2-oxide => 1,2-Dihydronaphthalene-1,2-diol. (1S,2R)-Naphthalene 1,2-oxide + H2O <=> 1,2-Dihydronaphthalene-1,2-diol (R07014, EC 3.3.2.9). Catalysed by microsomal epoxide hydrolase: 135195063.
* 1-Nitronaphthalene-7,8-oxide => 1-Nitro-7-hydroxy-8-glutathionyl-7,8-dihydronaphthalene. 1-Nitronaphthalene-7,8-oxide + Glutathione <=> 1-Nitro-7-hydroxy-8-glutathionyl-7,8-dihydronaphthalene (R07023, EC 2.5.1.18). Catalysed by glutathione S-transferase: 135198649, 135213661, 135215672, 135216903, 135217271, 135203543, 135205514, 135219678, 135206227, 135209857, 135224552, 135224554, 135210787, 135212739; prostaglandin-H2 D-isomerase / glutathione transferase: 135200308, 135203001, 135203002, 135197979; glutathione S-transferase kappa 1: 135208052.
* 1-Nitronaphthalene-7,8-oxide => 1-Nitro-7-glutathionyl-8-hydroxy-7,8-dihydronaphthalene. 1-Nitronaphthalene-7,8-oxide + Glutathione <=> 1-Nitro-7-glutathionyl-8-hydroxy-7,8-dihydronaphthalene (R07024, EC 2.5.1.18). Catalysed by glutathione S-transferase: 135198649, 135213661, 135215672, 135216903, 135217271, 135203543, 135205514, 135219678, 135206227, 135209857, 135224552, 135224554, 135210787, 135212739; prostaglandin-H2 D-isomerase / glutathione transferase: 135200308, 135203001, 135203002, 135197979; glutathione S-transferase kappa 1: 135208052.
* 1-Nitronaphthalene-5,6-oxide => 1-Nitro-5-hydroxy-6-glutathionyl-5,6-dihydronaphthalene. 1-Nitronaphthalene-5,6-oxide + Glutathione <=> 1-Nitro-5-hydroxy-6-glutathionyl-5,6-dihydronaphthalene (R07025, EC 2.5.1.18). Catalysed by glutathione S-transferase: 135198649, 135213661, 135215672, 135216903, 135217271, 135203543, 135205514, 135219678, 135206227, 135209857, 135224552, 135224554, 135210787, 135212739; prostaglandin-H2 D-isomerase / glutathione transferase: 135200308, 135203001, 135203002, 135197979; glutathione S-transferase kappa 1: 135208052.
* 1-Nitronaphthalene-5,6-oxide => 1-Nitro-5-glutathionyl-6-hydroxy-5,6-dihydronaphthalene. 1-Nitronaphthalene-5,6-oxide + Glutathione <=> 1-Nitro-5-glutathionyl-6-hydroxy-5,6-dihydronaphthalene (R07026, EC 2.5.1.18). Catalysed by glutathione S-transferase: 135198649, 135213661, 135215672, 135216903, 135217271, 135203543, 135205514, 135219678, 135206227, 135209857, 135224552, 135224554, 135210787, 135212739; prostaglandin-H2 D-isomerase / glutathione transferase: 135200308, 135203001, 135203002, 135197979; glutathione S-transferase kappa 1: 135208052.
* 1-Nitronaphthalene-5,6-oxide => 1-Nitro-5,6-dihydroxy-dihydronaphthalene. 1-Nitronaphthalene-5,6-oxide + H2O <=> 1-Nitro-5,6-dihydroxy-dihydronaphthalene (R07027, EC 3.3.2.9). Catalysed by microsomal epoxide hydrolase: 135195063.
* Bromobenzene-3,4-oxide => 3,4-Dihydro-3-hydroxy-4-S-glutathionyl bromobenzene. Bromobenzene-3,4-oxide + Glutathione <=> 3,4-Dihydro-3-hydroxy-4-S-glutathionyl bromobenzene (R07069, EC 2.5.1.18). Catalysed by glutathione S-transferase: 135198649, 135213661, 135215672, 135216903, 135217271, 135203543, 135205514, 135219678, 135206227, 135209857, 135224552, 135224554, 135210787, 135212739; prostaglandin-H2 D-isomerase / glutathione transferase: 135200308, 135203001, 135203002, 135197979; glutathione S-transferase kappa 1: 135208052.
* Bromobenzene-3,4-oxide => Bromobenzene-3,4-dihydrodiol. Bromobenzene-3,4-oxide + H2O <=> Bromobenzene-3,4-dihydrodiol (R07071, EC 3.3.2.9). Catalysed by microsomal epoxide hydrolase: 135195063.
* Bromobenzene-2,3-oxide => 2,3-Dihydro-2-S-glutathionyl-3-hydroxy bromobenzene. Bromobenzene-2,3-oxide + Glutathione <=> 2,3-Dihydro-2-S-glutathionyl-3-hydroxy bromobenzene (R07070, EC 2.5.1.18). Catalysed by glutathione S-transferase: 135198649, 135213661, 135215672, 135216903, 135217271, 135203543, 135205514, 135219678, 135206227, 135209857, 135224552, 135224554, 135210787, 135212739; prostaglandin-H2 D-isomerase / glutathione transferase: 135200308, 135203001, 135203002, 135197979; glutathione S-transferase kappa 1: 135208052.
* Bromobenzene-2,3-oxide => Bromobenzene-2,3-dihydrodiol. Bromobenzene-2,3-oxide + H2O <=> Bromobenzene-2,3-dihydrodiol (R07072, EC 3.3.2.9). Catalysed by microsomal epoxide hydrolase: 135195063.
* Benzo[a]pyrene-7,8-oxide => Benzo[a]pyrene-7,8-dihydrodiol. Benzo[a]pyrene-7,8-oxide + H2O <=> Benzo[a]pyrene-7,8-dihydrodiol (R07082, EC 3.3.2.9). Catalysed by microsomal epoxide hydrolase: 135195063.
* Benzo[a]pyrene-7,8-dihydrodiol => 7,8-Dihydro-7-hydroxy-8-S-glutathionyl-benzo[a]pyrene. Benzo[a]pyrene-7,8-dihydrodiol + Glutathione <=> 7,8-Dihydro-7-hydroxy-8-S-glutathionyl-benzo[a]pyrene + H2O (R07084, EC 2.5.1.18). Catalysed by glutathione S-transferase: 135198649, 135213661, 135215672, 135216903, 135217271, 135203543, 135205514, 135219678, 135206227, 135209857, 135224552, 135224554, 135210787, 135212739; prostaglandin-H2 D-isomerase / glutathione transferase: 135200308, 135203001, 135203002, 135197979; glutathione S-transferase kappa 1: 135208052.
* Benzo[a]pyrene-4,5-oxide => 4,5-Dihydro-4-hydroxy-5-S-glutathionyl-benzo[a]pyrene. Benzo[a]pyrene-4,5-oxide + Glutathione <=> 4,5-Dihydro-4-hydroxy-5-S-glutathionyl-benzo[a]pyrene (R07083, EC 2.5.1.18). Catalysed by glutathione S-transferase: 135198649, 135213661, 135215672, 135216903, 135217271, 135203543, 135205514, 135219678, 135206227, 135209857, 135224552, 135224554, 135210787, 135212739; prostaglandin-H2 D-isomerase / glutathione transferase: 135200308, 135203001, 135203002, 135197979; glutathione S-transferase kappa 1: 135208052.
* 2,2-Dichloroacetaldehyde => S-(2,2-Dichloro-1-hydroxy)ethyl glutathione. 2,2-Dichloroacetaldehyde + Glutathione <=> S-(2,2-Dichloro-1-hydroxy)ethyl glutathione (R07091, EC 2.5.1.18). Catalysed by glutathione S-transferase: 135198649, 135213661, 135215672, 135216903, 135217271, 135203543, 135205514, 135219678, 135206227, 135209857, 135224552, 135224554, 135210787, 135212739; prostaglandin-H2 D-isomerase / glutathione transferase: 135200308, 135203001, 135203002, 135197979; glutathione S-transferase kappa 1: 135208052.
* 1,1-Dichloroethylene epoxide => 2-(S-Glutathionyl)acetyl chloride. 1,1-Dichloroethylene epoxide + Glutathione <=> 2-(S-Glutathionyl)acetyl chloride + Hydrochloric acid (R07092, EC 2.5.1.18). Catalysed by glutathione S-transferase: 135198649, 135213661, 135215672, 135216903, 135217271, 135203543, 135205514, 135219678, 135206227, 135209857, 135224552, 135224554, 135210787, 135212739; prostaglandin-H2 D-isomerase / glutathione transferase: 135200308, 135203001, 135203002, 135197979; glutathione S-transferase kappa 1: 135208052.
* 2-(S-Glutathionyl)acetyl chloride => 2-(S-Glutathionyl)acetyl glutathione. 2-(S-Glutathionyl)acetyl chloride + Glutathione <=> 2-(S-Glutathionyl)acetyl glutathione + Hydrochloric acid (R07094, EC 2.5.1.18). Catalysed by glutathione S-transferase: 135198649, 135213661, 135215672, 135216903, 135217271, 135203543, 135205514, 135219678, 135206227, 135209857, 135224552, 135224554, 135210787, 135212739; prostaglandin-H2 D-isomerase / glutathione transferase: 135200308, 135203001, 135203002, 135197979; glutathione S-transferase kappa 1: 135208052.
* Chloroacetyl chloride => S-(2-Chloroacetyl)glutathione. Chloroacetyl chloride + Glutathione <=> S-(2-Chloroacetyl)glutathione + Hydrochloric acid (R07093, EC 2.5.1.18). Catalysed by glutathione S-transferase: 135198649, 135213661, 135215672, 135216903, 135217271, 135203543, 135205514, 135219678, 135206227, 135209857, 135224552, 135224554, 135210787, 135212739; prostaglandin-H2 D-isomerase / glutathione transferase: 135200308, 135203001, 135203002, 135197979; glutathione S-transferase kappa 1: 135208052.
* Chloral hydrate => Trichloroacetate. Chloral hydrate + NAD+ <=> Trichloroacetate + NADH + H+ (R07104, EC 1.2.1.5). Catalysed by aldehyde dehydrogenase (NAD(P)+): 135200188, 135195675.
* Chloral hydrate => Trichloroethanol. Chloral hydrate + NADH + H+ <=> Trichloroethanol + NAD+ + H2O (R07105, EC 1.1.1.1). Catalysed by S-(hydroxymethyl)glutathione dehydrogenase / alcohol dehydrogenase: 135202235, 135202288, 135202289, Fdh (135203183), 135203218.
* Trichloroethanol <=> Trichloroethanol glucuronide. Trichloroethanol + UDP-glucuronate <=> Trichloroethanol glucuronide + UDP (R07106, EC 2.4.1.17). Catalysed by glucuronosyltransferase: 135213423, 135219866, 135221087, 135207970, 135213027.
* Trichloroethene => S-(1,2-Dichlorovinyl)glutathione. Trichloroethene + Glutathione <=> S-(1,2-Dichlorovinyl)glutathione + Hydrochloric acid (R07100, EC 2.5.1.18). Catalysed by glutathione S-transferase: 135198649, 135213661, 135215672, 135216903, 135217271, 135203543, 135205514, 135219678, 135206227, 135209857, 135224552, 135224554, 135210787, 135212739; prostaglandin-H2 D-isomerase / glutathione transferase: 135200308, 135203001, 135203002, 135197979; glutathione S-transferase kappa 1: 135208052.
* 2-Bromoacetaldehyde => S-(Formylmethyl)glutathione. 2-Bromoacetaldehyde + Glutathione <=> S-(Formylmethyl)glutathione + Hydrobromic acid (R07116, EC 2.5.1.18). Catalysed by glutathione S-transferase: 135198649, 135213661, 135215672, 135216903, 135217271, 135203543, 135205514, 135219678, 135206227, 135209857, 135224552, 135224554, 135210787, 135212739; prostaglandin-H2 D-isomerase / glutathione transferase: 135200308, 135203001, 135203002, 135197979; glutathione S-transferase kappa 1: 135208052.
* 1,2-Dibromoethane => Glutathione episulfonium ion. 1,2-Dibromoethane + Glutathione + H+ <=> Glutathione episulfonium ion + 2 Hydrobromic acid (R07113, EC 2.5.1.18). Catalysed by glutathione S-transferase: 135198649, 135213661, 135215672, 135216903, 135217271, 135203543, 135205514, 135219678, 135206227, 135209857, 135224552, 135224554, 135210787, 135212739; prostaglandin-H2 D-isomerase / glutathione transferase: 135200308, 135203001, 135203002, 135197979; glutathione S-transferase kappa 1: 135208052.
* Aflatoxin B1-exo-8,9-epoxide => Aflatoxin B1exo-8,9-epoxide-GSH. Aflatoxin B1-exo-8,9-epoxide + Glutathione <=> Aflatoxin B1exo-8,9-epoxide-GSH (R09409, EC 2.5.1.18). Catalysed by glutathione S-transferase: 135198649, 135213661, 135215672, 135216903, 135217271, 135203543, 135205514, 135219678, 135206227, 135209857, 135224552, 135224554, 135210787, 135212739; prostaglandin-H2 D-isomerase / glutathione transferase: 135200308, 135203001, 135203002, 135197979; glutathione S-transferase kappa 1: 135208052.
* Aflatoxin B1-exo-8,9-epoxide => Aflatoxin B1 diol. Aflatoxin B1-exo-8,9-epoxide + H2O <=> Aflatoxin B1 diol (R09410, EC 3.3.2.9). Catalysed by microsomal epoxide hydrolase: 135195063.
* 1a,11b-Dihydro-4,9-dimethylbenz[a]anthra[3,4-b]oxirene => trans-3,4-Dihydro-3,4-dihydroxy-7,12-dimethylbenz[a]anthracene. 1a,11b-Dihydro-4,9-dimethylbenz[a]anthra[3,4-b]oxirene + H2O <=> trans-3,4-Dihydro-3,4-dihydroxy-7,12-dimethylbenz[a]anthracene (R09417, EC 3.3.2.9). Catalysed by microsomal epoxide hydrolase: 135195063.
* 4-(N-Nitrosomethylamino)-1-(3-pyridyl)-1-butanone => 4-(Methylnitrosamino)-1-(3-pyridyl)-1-butanol. 4-(N-Nitrosomethylamino)-1-(3-pyridyl)-1-butanone + NADPH + H+ <=> 4-(Methylnitrosamino)-1-(3-pyridyl)-1-butanol + NADP+ (R09420, EC 1.1.1.184). Catalysed by carbonyl reductase 1: 135208598, 135208600, 135208601.
* Links 4-(Methylnitrosamino)-1-(3-pyridyl)-1-butanol and 4-(Methylnitrosamino)-1-(3-pyridyl)-1-butanol glucuronide. 4-(Methylnitrosamino)-1-(3-pyridyl)-1-butanol + UDP-glucuronate <=> 4-(Methylnitrosamino)-1-(3-pyridyl)-1-butanol glucuronide + UDP (R09426, EC 2.4.1.17). Catalysed by glucuronosyltransferase: 135213423, 135219866, 135221087, 135207970, 135213027.
* Links 4-(Methylnitrosamino)-1-(3-pyridyl)-1-butanol and NNAL-N-glucuronide. 4-(Methylnitrosamino)-1-(3-pyridyl)-1-butanol + UDP-glucuronate <=> NNAL-N-glucuronide + UDP (R09427, EC 2.4.1.17). Catalysed by glucuronosyltransferase: 135213423, 135219866, 135221087, 135207970, 135213027.
* 7,12-Dimethylbenz[a]anthracene 5,6-oxide => trans-5,6-Dihydro-5,6-dihydroxy-7,12-dimethylbenz[a]anthracene. 7,12-Dimethylbenz[a]anthracene 5,6-oxide + H2O <=> trans-5,6-Dihydro-5,6-dihydroxy-7,12-dimethylbenz[a]anthracene (R09443, EC 3.3.2.9). Catalysed by microsomal epoxide hydrolase: 135195063.

[Compounds on the reference map, across all species]
Nicotine; Naphthalene; 1,4-Naphthoquinone; Naphthalene-1,2-diol; 1,2-Dihydronaphthalene-1,2-diol; Chloroacetic acid; Trichloroethene; Aflatoxin B1; Chloral hydrate; Trichloroethanol; Benzo[a]pyrene; Bromobenzene; 1,2-Dibromoethane; TCE epoxide; Dichloroacetate; Trichloroacetate; Aflatoxin B1exo-8,9-epoxide-GSH; 2-Naphthol; 1-Naphthol; 1,1-Dichloroethylene; 1-Nitronaphthalene; 4-Bromophenol; 9-Hydroxybenzo[a]pyrene; 1,2-Naphthoquinone; 1,2-Dihydroxy-3,4-epoxy-1,2,3,4-tetrahydronaphthalene; 1,4-Dihydroxynaphthalene; (1R,2S)-Naphthalene 1,2-oxide; (1S,2R)-Naphthalene 1,2-oxide; 1-Nitrosonaphthalene; N-Hydroxy-1-aminonaphthalene; 1-Naphthylamine; (1R)-Hydroxy-(2R)-glutathionyl-1,2-dihydronaphthalene; (1S)-Hydroxy-(2S)-glutathionyl-1,2-dihydronaphthalene; (1R)-Glutathionyl-(2R)-hydroxy-1,2-dihydronaphthalene; (1R)-Hydroxy-(2R)-N-acetyl-L-cysteinyl-1,2-dihydronaphthalene; (1R)-N-Acetyl-L-cysteinyl-(2R)-hydroxy-1,2-dihydronaphthalene; (1S)-Hydroxy-(2S)-N-acetyl-L-cysteinyl-1,2-dihydronaphthalene; (1R,2R)-3-[(1,2-Dihydro-2-hydroxy-1-naphthalenyl)thio]-2-oxopropanoic acid; 1-Nitronaphthalene-5,6-oxide; 1-Nitro-5,6-dihydroxy-dihydronaphthalene; 1-Nitronaphthalene-7,8-oxide; 1-Nitro-7-hydroxy-8-glutathionyl-7,8-dihydronaphthalene; 1-Nitro-7-glutathionyl-8-hydroxy-7,8-dihydronaphthalene; 1-Nitro-5-hydroxy-6-glutathionyl-5,6-dihydronaphthalene; 1-Nitro-5-glutathionyl-6-hydroxy-5,6-dihydronaphthalene; Bromobenzene-3,4-oxide; Bromobenzene-2,3-oxide; 2-Bromophenol; Bromobenzene-2,3-dihydrodiol; 4-Bromocatechol; Bromobenzene-3,4-dihydrodiol; 4-Bromophenol-2,3-epoxide; 4-Bromo-3,5-cyclohexadiene-1,2-dione; 3,4-Dihydro-3-hydroxy-4-S-glutathionyl bromobenzene; 2,3-Dihydro-2-S-glutathionyl-3-hydroxy bromobenzene; Benzo[a]pyrene-9,10-oxide; Benzo[a]pyrene-7,8-oxide; Benzo[a]pyrene-4,5-oxide; Benzo[a]pyrene-7,8-dihydrodiol; Benzo[a]pyrene-7,8-dihydrodiol-9,10-oxide; 9-Hydroxybenzo[a]pyrene-4,5-oxide; 4,5-Dihydro-4-hydroxy-5-S-glutathionyl-benzo[a]pyrene; 7,8-Dihydro-7-hydroxy-8-S-glutathionyl-benzo[a]pyrene; 1,1-Dichloroethylene epoxide; 2,2-Dichloroacetaldehyde; Chloroacetyl chloride; 2,2-Dichloro-1,1-ethanediol; S-(2,2-Dichloro-1-hydroxy)ethyl glutathione; 2-S-Glutathionyl acetate; 2-(S-Glutathionyl)acetyl glutathione; S-(2-Chloroacetyl)glutathione; 2-(S-Glutathionyl)acetyl chloride; Chloral; Dichloroacetyl chloride; S-(1,2-Dichlorovinyl)glutathione; Trichloroethanol glucuronide; 2-Bromoacetaldehyde; S-(Formylmethyl)glutathione; Thiodiacetic acid; Thiodiacetic acid sulfoxide; Glutathione episulfonium ion; S-(2-Hydroxyethyl)glutathione; S-(2-Hydroxyethyl)-N-acetyl-L-cysteine; S-[2-(N7-Guanyl)ethyl]-N-acetyl-L-cysteine; 4-(N-Nitrosomethylamino)-1-(3-pyridyl)-1-butanone; Aflatoxin M1; 7,12-Dimethylbenz[a]anthracene; 1a,11b-Dihydro-4,9-dimethylbenz[a]anthra[3,4-b]oxirene; trans-3,4-Dihydro-3,4-dihydroxy-7,12-dimethylbenz[a]anthracene; (1aalpha,2beta,3alpha,11calpha)-1a,2,3,11c-Tetrahydro-6,11-dimethylbenzo[6,7]phenanthro[3,4-b]oxirene-2,3-diol; 7-Hydroxymethyl-12-methylbenz[a]anthracene; 7-Hydroxymethyl-12-methylbenz[a]anthracene sulfate; 4-[(Hydroxymethyl)nitrosoamino]-1-(3-pyridinyl)-1-butanone; 4-(Nitrosoamino)-1-(3-pyridinyl)-1-butanone; 4-Hydroxy-1-(3-pyridinyl)-1-butanone; 4-Hydroxy-4-(methylnitrosoamino)-1-(3-pyridinyl)-1-butanone; 4-Oxo-1-(3-pyridyl)-1-butanone; N-Nitrosomethanamine; 3-Succinoylpyridine; 4-(Methylnitrosamino)-1-(3-pyridyl)-1-butanol; 1-(Methylnitrosoamino)-4-(3-pyridinyl)-1,4-butanediol; 5-(3-Pyridyl)-2-hydroxytetrahydrofuran; gamma-Hydroxy-3-pyridinebutanoate; alpha-[3-[(Hydroxymethyl)nitrosoamino]propyl]-3-pyridinemethanol; alpha-[3-(Nitrosoamino)propyl]-3-pyridinemethanol; 1-(3-Pyridinyl)-1,4-butanediol; Aflatoxin Q1; Aflatoxin B1-exo-8,9-epoxide; Aflatoxin B1 diol; Aflatoxin B1 dialdehyde; 6-[2,3-Dihydroxy-1-(hydroxymethyl)propyl]-1,2-dihydro-7-hydroxy-9-methoxy-cyclopenta[c][1]benzopyran-3,4-dione; 1,2,3,4-Tetrahydro-alpha,7-dihydroxy-beta-(hydroxymethyl)-9-methoxy-3,4-dioxocyclopenta[c][1]benzopyran-6-propanal; alpha-(1,2-Dihydroxyethyl)-1,2,3,4-tetrahydro-7-hydroxy-9-methoxy-3,4-dioxocyclopenta[c][1]benzopyran-6-acetaldehyde; Aflatoxin-M1-8,9-epoxide; Aflatoxin B1-endo-8,9-epoxide; 4-(Methylnitrosamino)-1-(1-oxido-3-pyridinyl)-1-butanone; 4-(Methylnitrosamino)-1-(3-pyridyl-N-oxide)-1-butanol; 7,12-Dimethylbenz[a]anthracene 5,6-oxide; 4-(Methylnitrosamino)-1-(3-pyridyl)-1-butanol glucuronide; NNAL-N-glucuronide; trans-5,6-Dihydro-5,6-dihydroxy-7,12-dimethylbenz[a]anthracene

This pathway is Metabolism of xenobiotics by cytochrome P450 - Macrobrachium nipponense (oriental river prawn).
KEGG pathway mnz00980
Class: Metabolism > Xenobiotics biodegradation and metabolism
